Protein translocation > nucleus > nucleocytoplasmic transport > Ran-activation accessory protein (RanBP1)
Vanilla planifolia, MapMan bin assignment (PLAZA 5.0)

Identifier: 23.5.1.5
Parent bin: Protein translocation > nucleus > nucleocytoplasmic transport

Genes assigned to this bin (1):
- HPP92_019717
